Organism: Mesorhizobium wenxiniae. Proteins placed by automatic annotation (unreviewed entries).

Sub-pathway: UDP from UMP (UMPK route)
Step 1 of 1: UMP kinase (EC 2.7.4.22). Genes: pyrH (CIT31_22180, A0A271KCI6)
  UMP + ATP = UDP + ADP [RHEA:24400]

Sub-pathway: CTP from UDP
Step 2 of 2: CTP synthase (glutamine hydrolyzing) (EC 6.3.4.2). Genes: pyrG (CIT31_22065, A0A271KBP2)
  UTP + L-glutamine + ATP + H2O = CTP + L-glutamate + ADP + phosphate + 2 H(+) [RHEA:26426]
  UTP + NH4(+) + ATP = CTP + ADP + phosphate + 2 H(+) [RHEA:16597]
  L-glutamine + H2O = L-glutamate + NH4(+) [RHEA:15889]

Pathway: CTP biosynthesis via de novo pathway (pyrimidine metabolism) in Mesorhizobium wenxiniae.
